L-valine biosynthesis in Teichococcus rhizosphaerae

Class: Amino-acid biosynthesis. Proteins placed by automatic annotation (unreviewed entries).

Sub-pathway: L-valine from pyruvate
Step 1 of 4: acetolactate synthase (EC 2.2.1.6). Genes: CR162_03535 (A0A2C7AG10), CR162_03530 (A0A2C7AH08)
  2 pyruvate + H(+) = (2S)-2-acetolactate + CO2 [RHEA:25249]
Step 2 of 4: ketol-acid reductoisomerase (NADP(+)) (EC 1.1.1.86); ketol-acid reductoisomerase [NAD(P)(+)] (EC 1.1.1.383). Genes: ilvC (CR162_03540, A0A2C7AGT9)
  (2R)-2,3-dihydroxy-3-methylbutanoate + NADP(+) = (2S)-2-acetolactate + NADPH + H(+) [RHEA:22068]
  (2R,3R)-2,3-dihydroxy-3-methylpentanoate + NADP(+) = (S)-2-ethyl-2-hydroxy-3-oxobutanoate + NADPH + H(+) [RHEA:13493]
Step 3 of 4: dihydroxy-acid dehydratase (EC 4.2.1.9). Genes: ilvD (CR162_19130, A0A2C6Z4A3)
  (2R)-2,3-dihydroxy-3-methylbutanoate = 3-methyl-2-oxobutanoate + H2O [RHEA:24809]
  (2R,3R)-2,3-dihydroxy-3-methylpentanoate = (S)-3-methyl-2-oxopentanoate + H2O [RHEA:27694]
Step 3 of 4: dihydroxy-acid dehydratase (EC 4.2.1.9). Genes: ilvD (CR162_01260, A0A2C7AH99)
  (2R,3R)-2,3-dihydroxy-3-methylpentanoate = (S)-3-methyl-2-oxopentanoate + H2O [RHEA:27694]
  (2R)-2,3-dihydroxy-3-methylbutanoate = 3-methyl-2-oxobutanoate + H2O [RHEA:24809]
Step 4 of 4: branched-chain-amino-acid transaminase (EC 2.6.1.42). Genes: ilvE (CR162_18010, A0A2C7A7B9)
  L-isoleucine + 2-oxoglutarate = (S)-3-methyl-2-oxopentanoate + L-glutamate [RHEA:24801]
  L-valine + 2-oxoglutarate = 3-methyl-2-oxobutanoate + L-glutamate [RHEA:24813]
  L-leucine + 2-oxoglutarate = 4-methyl-2-oxopentanoate + L-glutamate [RHEA:18321]
